Organism: Pseudooceanicola albus. Proteins placed by automatic annotation (unreviewed entries).

Sub-pathway: lipid IV(A) from (3R)-3-hydroxytetradecanoyl-[acyl-carrier-protein] and UDP-N-acetyl-alpha-D-glucosamine
Step 1 of 6: acyl-[acyl-carrier-protein]--UDP-N-acetylglucosamine O-acyltransferase (EC 2.3.1.129). Genes: lpxA (GR170_01495, A0A6L7G1M8)
  a (3R)-hydroxyacyl-[ACP] + UDP-N-acetyl-alpha-D-glucosamine = a UDP-3-O-[(3R)-3-hydroxyacyl]-N-acetyl-alpha-D-glucosamine + holo-[ACP] [RHEA:67812]
Step 2 of 6: UDP-3-O-acyl-N-acetylglucosamine deacetylase (EC 3.5.1.108). Genes: lpxC (GR170_04670, A0A6L7G0U2)
  a UDP-3-O-[(3R)-3-hydroxyacyl]-N-acetyl-alpha-D-glucosamine + H2O = a UDP-3-O-[(3R)-3-hydroxyacyl]-alpha-D-glucosamine + acetate [RHEA:67816]
Step 6 of 6: tetraacyldisaccharide 4'-kinase (EC 2.7.1.130). Genes: lpxK (GR170_02050, A0A6L7FWV6)
  a lipid A disaccharide + ATP = a lipid IVA + ADP + H(+) [RHEA:67840]

Pathway: lipid IV(A) biosynthesis (glycolipid biosynthesis) in Pseudooceanicola albus.
